S-adenosyl-L-methionine biosynthesis in Caldicellulosiruptor obsidiansis OB47

Class: Amino-acid biosynthesis. Proteins placed by automatic annotation (unreviewed entries).

Sub-pathway: S-adenosyl-L-methionine from L-methionine
Step 1 of 1: methionine adenosyltransferase (EC 2.5.1.6). Genes: metK (COB47_0634, D9TIW8)
  L-methionine + ATP + H2O = S-adenosyl-L-methionine + phosphate + diphosphate [RHEA:21080]
